betulinate biosynthesis

Organism: Oryza punctata
Source: OpunctataCyc enzyme list, placed on PMN pathways by enzyme name (computationally predicted pathway/genome database)

Steps:
1. lupeol + NADPH + dioxygen + H+ => betulin + NADP+ + H2O (EC 1.14.13; RXN-13497)
   enzyme: beta-amyrin 28-monooxygenase, encoded by OPUNC09G07290, OPUNC07G13720
2. betulin + NADPH + H+ + dioxygen => betulinic aldehyde + NADP+ + 2 H2O (EC 1.14.19; RXN-13498)
   enzyme: beta-amyrin 28-monooxygenase, encoded by OPUNC09G07290, OPUNC07G13720
3. betulinic aldehyde + NADPH + dioxygen => betulinate + NADP+ + H2O (EC 1.14.13; RXN-13499)
   enzyme: beta-amyrin 28-monooxygenase, encoded by OPUNC09G07290, OPUNC07G13720

Genes (2): OPUNC09G07290, OPUNC07G13720

Identifier: PWY-7067
Pathway class: Triterpenoid Biosynthesis
Linked pathways: lupeol -> lupeol biosynthesis
Evidence in the reference record: computational

Summary (from the reference record of this pathway):
Betulinate is a hydroxyl pentacyclic triterpenoic acid that occurs naturally in many plants. As many other triterpenoids betulinate (betulinic acid) has been reported to exhibit a variety of pharmacological effects such as cytotoxic activity [PMID 18835348], activation of insulin secretion in pancreatic β-cells [PMID 14733500], anti-human immunodeficiency virus (HIV) activities [PMID 19520182] and antitumor activity [PMID 20075711] by inducing apoptosis in tumor cells [PMID 15802021]. The cyclization of 2,3-oxidosqualene to form lupeol in this pathway is catalyzed by a oxidosqualene cyclase (lupeol synthase) (see lupeol biosynthesis). A microsomal cytochrome P450-dependent oxidase (CYP716A12) catalyzes a series of oxidation reactions at C-28 of the lupeol backbone which results in the formation of betulinate through the intermediates betulin and probably betulinic aldehyde. The multifunctional lupeol 28-oxidase (CYP716A12) was not only able to carry out the three sequential oxidation steps from lupeol towards betulinate but was also found to catalyze the three-step-oxidation of both α-amyrin to form ursolate (acting as α-amyrin 28-oxidase, see ursolate biosynthesis) and β-amyrin to biosynthesize oleanolate (acting as β-amyrin 28-oxidase, see oleanolate biosynthesis) [PMID 22039103]. Besides the multifunctional Medicago lupeol 28-oxidase another cytochrome P450-dependent oxidase (CYP716A15) has been identified in Vitis vinifera through coexpression analysis and shown to catalyze the same series of oxidations on C-28 of the lupeol core structure to form betulinate [PMID 22039103]. Such multifunctional cytochrome P450's functionalizing substrate backbones with a series of oxidative steps have also been reported in the formation of another triterpenoid, i.e. glycyrrhetinate (see glycyrrhetinate biosynthesis) where β-amyrin 11-oxidase (CYP88D6) and 11-oxo-β-amyrin 30-oxidase (CYP72A154) have been shown to carry out a sequential two (on C-11) and three-step substrate oxidation (on C-30), respectively [PMID 18779566] [PMID 22128119].
